EMBL GEMs Nocardia vermiculata NBRC 100427: Propanoate metabolism
Organism: Nocardia vermiculata NBRC 100427
3 reactions and 12 genes.
The model file names no subsystems; reactions are grouped by the subsystem or pathway that their identifiers have in BiGG, VMH, KEGG or MetaCyc, so a group may be only a fragment of its pathway.

reaction | equation | compartment | EC | gene rule | PMID
Acetyl-CoA synthase (propionate) | ATP + CoA + Propionate (n-C3:0) → AMP + Propanoyl-CoA + Diphosphate | cytosol | 6.2.1.17 | WP_067870238.1 or WP_067870783.1 or WP_067871034.1 or WP_067872900.1 | -
Propionyl-CoA carboxylase | ATP + Bicarbonate + Propanoyl-CoA → ADP + H+ + (S)-Methylmalonyl-CoA + Phosphate | cytosol | 6.4.1.3 | WP_067874328.1 or (WP_067868083.1 and WP_084473987.1) or (WP_067870248.1 and WP_067878157.1) or (WP_067871538.1 and WP_067878042.1) or (WP_067878042.1 and WP_067878157.1) | -
(S)-Methylmalonate semialdehyde:NAD+ oxidoreductase (CoA-propanoylating) | CoA + NAD+ + (S)-Methylmalonate semialdehyde → CO2 + NADH + Propanoyl-CoA | cytosol | 1.2.1.27 | WP_067880404.1 | -

Genes: WP_067870238.1, WP_067870783.1, WP_067871034.1, WP_067872900.1, WP_067880404.1, WP_067874328.1, WP_067868083.1, WP_084473987.1, WP_067870248.1, WP_067878157.1, WP_067871538.1, WP_067878042.1